AGORA2 Actinomyces polynesiensis DSM 27066: Purine synthesis
Organism: Actinomyces polynesiensis DSM 27066
13 reactions and 13 genes.

- N6-(1,2-Dicarboxyethyl)-AMP ⇌ AMP + Fumarate in the cytosol. adenylsuccinate lyase (EC 4.3.2.2), encoded by TA90_RS04565 or TA90_RS04565.
- (S)-2-[5-Amino-1-(5-phospho-D-ribosyl)imidazole-4-carboxamido]succinate ⇌ 5-Amino-1-(5-Phospho-D-ribosyl)imidazole-4-carboxamide + Fumarate in the cytosol. adenylosuccinate lyase (EC 4.3.2.2), encoded by TA90_RS04565.
- 10-Formyltetrahydrofolate + 5-Amino-1-(5-Phospho-D-ribosyl)imidazole-4-carboxamide ⇌ 5-Formamido-1-(5-phospho-D-ribosyl)imidazole-4-carboxamide + 5,6,7,8-Tetrahydrofolate in the cytosol. Phosphoribosylaminoimidazolecarboxamide Formyltransferase (EC 2.1.2.3), encoded by TA90_RS01875.
- H2O + IMP ⇌ 5-Formamido-1-(5-phospho-D-ribosyl)imidazole-4-carboxamide in the cytosol. IMP Cyclohydrolase (EC 2.1.2.3, 3.5.4.10), encoded by TA90_RS01875.
- 5-Amino-4-imidazolecarboxyamide + 5-Phospho-alpha-D-ribose 1-diphosphate → 5-Amino-1-(5-Phospho-D-ribosyl)imidazole-4-carboxamide + H+ + Diphosphate in the cytosol. 1-(5-Phosphoribosyl)-5-amino-4-imidazolecarboxamide:pyrophosphate phosphoribosyltransferase, encoded by TA90_RS06415.
- 5-amino-1-(5-phospho-D-ribosyl)imidazole-4-carboxylate ⇌ 5-phosphoribosyl-5-carboxyaminoimidazole in the cytosol. phosphoribosylaminoimidazole carboxylase (mutase rxn) (EC 5.4.99.18), encoded by TA90_RS09805.
- L-glutamine + H2O + 5-Phospho-alpha-D-ribose 1-diphosphate → L-glutamate + Diphosphate + 5-Phospho-beta-D-ribosylamine in the cytosol. Glutamine Phosphoribosyldiphosphate Amidotransferase (EC 2.4.2.14), encoded by TA90_RS08250.
- ATP + Glycine + 5-Phospho-beta-D-ribosylamine → ADP + N1-(5-Phospho-D-ribosyl)glycinamide + H+ + phosphate in the cytosol. phosphoribosylglycinamide synthetase (EC 6.3.4.13), encoded by TA90_RS08460.
- ATP + Formate + N1-(5-Phospho-D-ribosyl)glycinamide → ADP + N2-Formyl-N1-(5-phospho-D-ribosyl)glycinamide + H+ + phosphate in the cytosol. GAR transformylase-T (EC 2.1.2.-), encoded by TA90_RS05850.
- ATP + N2-Formyl-N1-(5-phospho-D-ribosyl)glycinamide + L-glutamine + H2O → ADP + 2-(Formamido)-N1-(5-phospho-D-ribosyl)acetamidine + L-glutamate + H+ + phosphate in the cytosol. Phosphoribosylformylglycinamidine Synthase (EC 6.3.5.3), encoded by TA90_RS08475 and TA90_RS08480 and TA90_RS08470.
- ATP + 2-(Formamido)-N1-(5-phospho-D-ribosyl)acetamidine → ADP + 5-amino-1-(5-phospho-D-ribosyl)imidazole + 2 H+ + phosphate in the cytosol. phosphoribosylaminoimidazole synthase (EC 6.3.3.1), encoded by TA90_RS08255.
- 5-amino-1-(5-phospho-D-ribosyl)imidazole + ATP + Bicarbonate → 5-phosphoribosyl-5-carboxyaminoimidazole + ADP + H+ + phosphate in the cytosol. phosphoribosylaminoimidazole carboxylase (EC 6.3.4.18), encoded by TA90_RS09795.
- 5-amino-1-(5-phospho-D-ribosyl)imidazole-4-carboxylate + L-aspartate + ATP → (S)-2-[5-Amino-1-(5-phospho-D-ribosyl)imidazole-4-carboxamido]succinate + ADP + H+ + phosphate in the cytosol. phosphoribosylaminoimidazolesuccinocarboxamide synthase (EC 6.3.2.6), encoded by TA90_RS08465.

Genes: TA90_RS04565, TA90_RS06415, TA90_RS01875, TA90_RS09795, TA90_RS09805, TA90_RS05850, TA90_RS08250, TA90_RS08460, TA90_RS08255, TA90_RS08465, TA90_RS08475, TA90_RS08480, TA90_RS08470